# Oxidative phosphorylation - Zhongshania aliphaticivorans
KEGG pathway zal00190
Organism: Zhongshania aliphaticivorans (Prokaryotes > Bacteria > other Gammaproteobacteria > Zhongshania)
Projected from a reference pathway through KEGG orthologs, so not all of it need apply to this organism.
Only part of this genome's gene assignments is listed here.
Class: Metabolism > Energy metabolism

[Reactions]
- Succinate + Quinone => Fumarate + Hydroquinone. Quinone + Succinate <=> Hydroquinone + Fumarate (R02164, EC 1.3.5.1). Catalysed by succinate dehydrogenase flavoprotein subunit: sdhA (AZF00_09835); succinate dehydrogenase iron-sulfur subunit: sdhB (AZF00_09830); succinate dehydrogenase cytochrome b subunit: AZF00_09845.

[Other genes on the map]
- AZF00_14655: ubiquinol-cytochrome c reductase iron-sulfur subunit [K00411; EC 7.1.1.8]
- AZF00_14650: ubiquinol-cytochrome C reductase [K00412]
- AZF00_18295: cytochrome D ubiquinol oxidase subunit I [K00425; EC 7.1.1.7]
- AZF00_18300: cytochrome BD ubiquinol oxidase subunit II [K00426; EC 7.1.1.7]
- AZF00_03340: RNA degradosome polyphosphate kinase [K00937; EC 2.7.4.1]
- AZF00_15155: inorganic pyrophosphatase [K01507; EC 3.6.1.1]
- AZF00_18650: F0F1 ATP synthase subunit A [K02108]
- AZF00_18640: ATP F0F1 synthase subunit B [K02109]
- AZF00_18645: ATP synthase subunit C [K02110]
- AZF00_18630: ATP synthase subunit alpha [K02111; EC 7.1.2.2, 7.2.2.1]
- AZF00_18620: ATP synthase subunit beta [K02112; EC 7.1.2.2, 7.2.2.1]
- AZF00_00130: protoheme IX farnesyltransferase [K02257; EC 2.5.1.141]
- AZF00_00125: cytochrome B [K02259; EC 1.17.99.9]
- AZF00_00095: cytochrome oxidase subunit I [K02274; EC 7.1.1.9]
- AZF00_11390: cytochrome c oxidase subunit I [K02274; EC 7.1.1.9]
- AZF00_00090: cytochrome B559 subunit alpha [K02275; EC 7.1.1.9]
- AZF00_11395: cytochrome-c oxidase [K02275; EC 7.1.1.9]
- AZF00_00105: MFS transporter [K02276; EC 7.1.1.9]
- AZF00_11380: bb3-type cytochrome oxidase subunit IV [K02276; EC 7.1.1.9]
- AZF00_11385: hypothetical protein [K02276; EC 7.1.1.9]
- AZF00_11375: cytochrome C oxidase subunit IV [K02277; EC 7.1.1.9]
- AZF00_13795: cytochrome ubiquinol oxidase subunit II [K02297; EC 7.1.1.3]
- AZF00_13800: cytochrome ubiquinol oxidase subunit I [K02298; EC 7.1.1.3]
- AZF00_05990: NADH dehydrogenase [K03885; EC 1.6.5.9]

[Modules complete in this genome]
- Succinate dehydrogenase, prokaryotes (M00149)
- Cytochrome c oxidase, prokaryotes (M00155)
- F-type ATPase, prokaryotes and chloroplasts (M00157)
